Pathway: Renal cell carcinoma - Lipotes vexillifer (Yangtze River dolphin)
KEGG pathway lve05211
Organism: Lipotes vexillifer (Yangtze River dolphin) (Eukaryotes > Animals > Mammals > Artiodactyla)
Genes are placed on KEGG's reference pathway by orthology. The organism may not use every step.
Class: Human Diseases > Cancer: specific types

Renal cell cancer (RCC) accounts for ~3% of human malignancies and its incidence appears to be rising. Although most cases of RCC seem to occur sporadically, an inherited predisposition to renal cancer accounts for 1-4% of cases. RCC is not a single disease, it has several morphological subtypes. Conventional RCC (clear cell RCC) accounts for ~80% of cases, followed by papillary RCC (10-15%), chromophobe RCC (5%), and collecting duct RCC (<1%). Genes potentially involved in sporadic neoplasms of each particular type are VHL, MET, BHD, and FH respectively. In the absence of VHL, hypoxia-inducible factor alpha (HIF-alpha) accumulates, leading to production of several growth factors, including vascular endothelial growth factor and platelet-derived growth factor. Activated MET mediates a number of biological effects including motility, invasion of extracellular matrix, cellular transformation, prevention of apoptosis and metastasis formation. Loss of functional FH leads to accumulation of fumarate in the cell, triggering inhibition of HPH and preventing targeted pVHL-mediated degradation of HIF-alpha. BHD mutations cause the Birt-Hogg-Dube syndrome and its associated chromophobe, hybrid oncocytic, and conventional (clear cell) RCC.

Interactions and regulation (reference wiring, genes placed by orthology):
- CREBBP/EP300 binds HIF1A/EPAS1.
- HIF1A/EPAS1 induces expression of SLC2A1, VEGFA, TGFB1/TGFB2/TGFB3, PDGFB and TGFA.
- EGLN2/EGLN1/EGLN3 activates HIF1A/EPAS1.
- ARNT/ARNT2 binds HIF1A/EPAS1.
- HGF activates MET.
- MET activates GAB1 by phosphorylation.
- MET activates GRB2.
- GRB2 activates SOS1/SOS2.
- GAB1 activates PIK3CA group (PIK3CA, PIK3CB, PIK3CD, PIK3R1, PIK3R3, PIK3R2), CRK/CRKL, PTPN11 and GRB2.
- PTPN11 acts indirectly on MAPK1/MAPK3.
- MAPK1/MAPK3 activates ETS1 and JUN by phosphorylation.
- CRK/CRKL activates RAPGEF1.
- RAPGEF1 activates RAP1A/RAP1B/103088976 [RAP1B].
- PIK3CA group acts indirectly on AKT3/AKT1/AKT2.
- AKT3/AKT1/AKT2 inhibits BAD.
- BRAF/RAF1/ARAF activates MAP2K1/MAP2K2 by phosphorylation.
- MAP2K1/MAP2K2 activates MAPK1/MAPK3 by phosphorylation.
- RAC1 activates PAK1 group (PAK1, PAK2, PAK3, PAK4, PAK5, PAK6).
- CDC42 activates PAK1 group.
- Fumarate inhibits EGLN2/EGLN1/EGLN3.

Genes:
- PIK3CA (103085303): phosphatidylinositol 4,5-bisphosphate 3-kinase catalytic subunit alpha isoform [K00922; EC 2.7.1.153]
- PIK3CB (103088756): phosphatidylinositol 4,5-bisphosphate 3-kinase catalytic subunit beta isoform [K00922; EC 2.7.1.153]
- PIK3CD (103089257): LOW QUALITY PROTEIN: phosphatidylinositol 4,5-bisphosphate 3-kinase catalytic subunit delta isoform [K00922; EC 2.7.1.153]
- FH (103089019): fumarate hydratase, mitochondrial [K01679; EC 4.2.1.2]
- BAD (103083608): bcl2 antagonist of cell death [K02158]
- PIK3R1 (103070370): phosphatidylinositol 3-kinase regulatory subunit alpha isoform X1 [K02649]
- PIK3R3 (103078725): LOW QUALITY PROTEIN: phosphatidylinositol 3-kinase regulatory subunit gamma [K02649]
- PIK3R2 (103083960): phosphatidylinositol 3-kinase regulatory subunit beta [K02649]
- ETS1 (103079793): transforming protein p68/c-ets-1 isoform X1 [K02678]
- HRAS (103076043): GTPase HRas isoform X1 [K02833]
- SOS1 (103079242): son of sevenless homolog 1 [K03099]
- SOS2 (103081084): son of sevenless homolog 2-like [K03099]
- RBX1 (103090829): E3 ubiquitin-protein ligase RBX1 [K03868; EC 2.3.2.32]
- CUL2 (103074974): cullin-2 isoform X1 [K03870]
- VHL (103080565): LOW QUALITY PROTEIN: von Hippel-Lindau tumor suppressor, E3 ubiquitin protein ligase [K03871]
- ELOC (103070363): transcription elongation factor B polypeptide 1 [K03872]
- 103068411: transcription elongation factor B polypeptide 2-like [K03873]
- 103069889: uncharacterized protein LOC103069889 [K03873]
- ELOB (103080937): transcription elongation factor B polypeptide 2 [K03873]
- RAP1A (103069239): ras-related protein Rap-1A [K04353]
- GRB2 (103079766): growth factor receptor-bound protein 2 isoform X1 [K04364]
- BRAF (103079256): serine/threonine-protein kinase B-raf [K04365; EC 2.7.11.1]
- RAF1 (103087933): RAF proto-oncogene serine/threonine-protein kinase isoform X1 [K04366; EC 2.7.11.1]
- MAP2K1 (103082805): dual specificity mitogen-activated protein kinase kinase 1 isoform X1 [K04368; EC 2.7.12.2]
- MAP2K2 (103090769): dual specificity mitogen-activated protein kinase kinase 2 [K04369; EC 2.7.12.2]
- MAPK1 (103070260): mitogen-activated protein kinase 1 isoform X1 [K04371; EC 2.7.11.24]
- MAPK3 (103075543): mitogen-activated protein kinase 3 [K04371; EC 2.7.11.24]
- RAC1 (103074749): ras-related C3 botulinum toxin substrate 1 isoform X1 [K04392]
- CDC42 (103088294): cell division control protein 42 homolog isoform X1 [K04393]
- PAK1 (103072869): serine/threonine-protein kinase PAK 1 [K04409; EC 2.7.11.1]
- PAK2 (103082256): serine/threonine-protein kinase PAK 2 [K04410; EC 2.7.11.1]
- CRK (103087905): adapter molecule crk isoform X1 [K04438]
- CRKL (103090463): crk-like protein [K04438]
- JUN (103071861): transcription factor AP-1 [K04448]
- AKT3 (103068921): RAC-gamma serine/threonine-protein kinase isoform X1 [K04456; EC 2.7.11.1]
- AKT1 (103076365): RAC-alpha serine/threonine-protein kinase isoform X1 [K04456; EC 2.7.11.1]
- AKT2 (103084975): RAC-beta serine/threonine-protein kinase isoform X1 [K04456; EC 2.7.11.1]
- CREBBP (103070724): CREB-binding protein isoform X1 [K04498; EC 2.3.1.48]
- EP300 (103079020): histone acetyltransferase p300 [K04498; EC 2.3.1.48]
- MET (103090984): hepatocyte growth factor receptor isoform X1 [K05099; EC 2.7.10.1]
- VEGFA (103089095): vascular endothelial growth factor A isoform X1 [K05448]
- HGF (103079072): hepatocyte growth factor isoform X1 [K05460]
- PAK3 (103077310): serine/threonine-protein kinase PAK 3 isoform X1 [K05733; EC 2.7.11.1]
- PAK4 (103077393): serine/threonine-protein kinase PAK 4 isoform X1 [K05734; EC 2.7.11.1]
- PAK6 (103078952): serine/threonine-protein kinase PAK 6 isoform X1 [K05735; EC 2.7.11.1]
- PAK5 (103077706): serine/threonine-protein kinase PAK 7 isoform X1 [K05736; EC 2.7.11.1]
- RAPGEF1 (103068519): rap guanine nucleotide exchange factor 1 isoform X1 [K06277]
- CDKN1A (103080733): cyclin-dependent kinase inhibitor 1 isoform X1 [K06625]
- PTPN11 (103088783): tyrosine-protein phosphatase non-receptor type 11 [K07293; EC 3.1.3.48]
- SLC2A1 (103080387): solute carrier family 2, facilitated glucose transporter member 1-like [K07299]
- KRAS (103077579): GTPase KRas [K07827]
- NRAS (103068734): GTPase NRas [K07828]
- RAP1B (103083426): ras-related protein Rap-1b isoform X1 [K07836]
- 103088976: Ras-related protein Rap-1B [K07836]
- HIF1A (103073387): hypoxia-inducible factor 1-alpha isoform X1 [K08268]
- TGFA (103076982): protransforming growth factor alpha [K08774]
- ARAF (103090018): serine/threonine-protein kinase A-Raf isoform X1 [K08845; EC 2.7.11.1]
- EPAS1 (103084980): endothelial PAS domain-containing protein 1 [K09095]
- ARNT (103075373): aryl hydrocarbon receptor nuclear translocator isoform X1 [K09097]
- TFE3 (103078248): transcription factor E3 isoform X1 [K09105]
- EGLN2 (103078947): egl nine homolog 2 [K09592; EC 1.14.11.29]
- EGLN1 (103086133): egl nine homolog 1 [K09592; EC 1.14.11.29]
- EGLN3 (103088451): egl nine homolog 3 [K09592; EC 1.14.11.29]
- GAB1 (103085000): GRB2-associated-binding protein 1 isoform X1 [K09593]
- FLCN (103069606): folliculin [K09594]
- PRCC (103072853): proline-rich protein PRCC [K13105]
- TGFB1 (103075846): transforming growth factor beta-1 isoform X1 [K13375]
- TGFB2 (103070826): transforming growth factor beta-2 isoform X1 [K13376]
- TGFB3 (103086562): transforming growth factor beta-3 [K13377]
- ARNT2 (103072248): aryl hydrocarbon receptor nuclear translocator 2 [K15589]
- PDGFB (103085145): platelet-derived growth factor subunit B isoform X1 [K17386]
